Nucleotide excision repair - Morococcus cerebrosus
KEGG pathway mcer03420
Organism: Morococcus cerebrosus (Prokaryotes > Bacteria > Betaproteobacteria > Morococcus)
Genes are placed on KEGG's reference pathway by orthology. The organism may not use every step.
Class: Genetic Information Processing > Replication and repair

## Genes
  mfd (MON37_05220): transcription-repair coupling factor [K03723; EC 5.6.2.4]
  uvrB (MON37_04130): excinuclease ABC subunit B [K03702]
  uvrC (MON37_05845): excinuclease ABC subunit UvrC [K03703]
  uvrD (MON37_08700): DNA helicase II [K03657; EC 5.6.2.4]
  polA (MON37_10340): DNA polymerase I [K02335; EC 2.7.7.7]
  ligA (MON37_02710): NAD-dependent DNA ligase LigA [K01972; EC 6.5.1.2]
